MapMan bin: Lipid metabolism > fatty acid biosynthesis > endoplasmic reticulum-localized fatty acid elongase (FAE) system > fatty acid elongation complex > condensing enzyme activities > condensing enzyme (ELO)
Species: Solanum tuberosum
Database: MapMan bin assignment (PLAZA 5.0)
Identifier: 5.1.6.1.4.2
Parent bin: Lipid metabolism > fatty acid biosynthesis > endoplasmic reticulum-localized fatty acid elongase (FAE) system > fatty acid elongation complex > condensing enzyme activities

Genes assigned to this bin (7):
LOC102580061, PGSC0003DMG400012742, LOC102583082, PGSC0003DMG400002420, PGSC0003DMG400023810, LOC102595316, PGSC0003DMG400010044
